# Solute transport > carrier-mediated transport > TOC superfamily

Organism: Setaria italica
Source: MapMan bin assignment (PLAZA 5.0)

Solute transport > carrier-mediated transport > TOC superfamily > sugar efflux transporter (SWEET) (24):
Seita.3G319200, Seita.5G021600, Seita.9G410000, Seita.2G267700, Seita.3G235900, Seita.1G171800, Seita.3G077400, Seita.1G135700, Seita.5G019000, Seita.1G135500, Seita.5G218600, Seita.8G038600, Seita.3G124900, Seita.5G284900, Seita.1G135600, Seita.3G319400, Seita.8G130300, Seita.9G405700, Seita.5G191200, Seita.8G130200, Seita.3G076900, Seita.6G225300, Seita.3G077500, Seita.5G403300

Solute transport > carrier-mediated transport > TOC superfamily > transport protein (TSUP) (4):
- Seita.2G181200
- Seita.2G181500
- Seita.5G343800
- Seita.9G109900

Solute transport > carrier-mediated transport > TOC superfamily > transport protein (NiCoT) (2):
Seita.4G012600, Seita.9G535200

Identifier: 24.2.6
Parent bin: Solute transport > carrier-mediated transport
Child terms with annotated genes: Solute transport > carrier-mediated transport > TOC superfamily > sugar efflux transporter (SWEET) (24); Solute transport > carrier-mediated transport > TOC superfamily > transport protein (TSUP) (4); Solute transport > carrier-mediated transport > TOC superfamily > transport protein (NiCoT) (2)
